CMP-3-deoxy-D-manno-octulosonate biosynthesis in Hansschlegelia quercus

Class: Nucleotide-sugar biosynthesis. Proteins placed by automatic annotation (unreviewed entries).

Sub-pathway: CMP-3-deoxy-D-manno-octulosonate from 3-deoxy-D-manno-octulosonate and CTP
Step 1 of 1: 3-deoxy-manno-octulosonate cytidylyltransferase (EC 2.7.7.38). Genes: kdsB (EYR15_15805, A0A4Q9G9Z5)
  3-deoxy-alpha-D-manno-oct-2-ulosonate + CTP = CMP-3-deoxy-beta-D-manno-octulosonate + diphosphate [RHEA:23448]
